Protein translocation > chloroplast > inner envelope Sec2 post-import insertion system > component SecY2
Oryza sativa ssp. japonica, MapMan bin assignment (PLAZA 5.0)

Identifier: 23.1.4.2
Parent bin: Protein translocation > chloroplast > inner envelope Sec2 post-import insertion system

Genes assigned to this bin (1):
- LOC4338708 (preprotein translocase subunit SCY2, chloroplastic)
